AMP biosynthesis via salvage pathway in Clavibacter michiganensis

Class: Purine metabolism. Proteins placed by automatic annotation (unreviewed entries).

Sub-pathway: AMP from ADP
Step 1 of 1: adenylate kinase (EC 2.7.4.3). Genes: adk (BFL37_12090, A0A251YH60)
  AMP + ATP = 2 ADP [RHEA:12973]

Sub-pathway: AMP from adenine
Step 1 of 1: adenine phosphoribosyltransferase (EC 2.4.2.7). Genes: apt (BFL37_07130, A0A251YLZ5)
  AMP + diphosphate = 5-phospho-alpha-D-ribose 1-diphosphate + adenine [RHEA:16609]
